Glyoxylate and dicarboxylate metabolism - Martelella mediterranea
KEGG pathway mmed00630
Organism: Martelella mediterranea (Prokaryotes > Bacteria > Alphaproteobacteria > Martelella)
Projected from a reference pathway through KEGG orthologs, so not all of it need apply to this organism.
Class: Metabolism > Carbohydrate metabolism

Glyoxylate cycle (module M00012, complete in this genome):
Step 1: Acetyl-CoA + Oxaloacetate <=> Citrate. Citrate + CoA <=> Acetyl-CoA + H2O + Oxaloacetate (R00351, EC 2.3.3.1). Catalysed by citrate synthase: gltA (Mame_03168), citA (Mame_04596).
Step 2: Citrate <=> cis-Aconitate. Citrate <=> cis-Aconitate + H2O (R01325, EC 4.2.1.3). Catalysed by aconitate hydratase: acnA (Mame_04240).
Step 3: cis-Aconitate <=> Isocitrate. Isocitrate <=> cis-Aconitate + H2O (R01900, EC 4.2.1.3). Catalysed by aconitate hydratase: acnA.
Step 4: Isocitrate => Glyoxylate. Isocitrate <=> Succinate + Glyoxylate (R00479, EC 4.1.3.1). Catalysed by isocitrate/methylisocitrate lyase: icl (Mame_01386).
Step 5: Acetyl-CoA + Glyoxylate <=> (S)-Malate. (S)-Malate + CoA <=> Acetyl-CoA + H2O + Glyoxylate (R00472, EC 2.3.3.9). Catalysed by malate synthase: glcB (Mame_00954).
Step 6: (S)-Malate <=> Oxaloacetate. (S)-Malate + NAD+ <=> Oxaloacetate + NADH + H+ (R00342, EC 1.1.1.37). Catalysed by malate dehydrogenase: mdh_2 (Mame_02091).

Propanoyl-CoA metabolism, propanoyl-CoA => succinyl-CoA (module M00741, complete in this genome):
Step 1: Propanoyl-CoA => (S)-Methylmalonyl-CoA. ATP + Propanoyl-CoA + HCO3- <=> ADP + Orthophosphate + (S)-Methylmalonyl-CoA (R01859, EC 6.4.1.3). Catalysed by propionyl-CoA carboxylase alpha subunit: accA1_2 (Mame_01397); propionyl-CoA carboxylase beta subunit: accD5 (Mame_01400).
Step 2: (S)-Methylmalonyl-CoA => (R)-Methylmalonyl-CoA. (R)-Methylmalonyl-CoA <=> (S)-Methylmalonyl-CoA (R02765, EC 5.1.99.1). Catalysed by methylmalonyl-CoA/ethylmalonyl-CoA epimerase: Mame_01395.
Step 3: (R)-Methylmalonyl-CoA <=> Succinyl-CoA (R00833, EC 5.4.99.2). Catalysed by methylmalonyl-CoA mutase: scpA_1 (Mame_01396).

Further reactions:
  Acetyl-CoA => Acetoacetyl-CoA. 2 Acetyl-CoA <=> CoA + Acetoacetyl-CoA (R00238, EC 2.3.1.9). Catalysed by acetyl-CoA C-acetyltransferase: thlA (Mame_00506), phbA_1 (Mame_00888), phbA_2 (Mame_03031), Mame_03782.
  (2S)-Ethylmalonyl-CoA <=> (2R)-Ethylmalonyl-CoA (R09979, EC 5.1.99.1). Catalysed by methylmalonyl-CoA/ethylmalonyl-CoA epimerase: Mame_01395.
  2-Phosphoglycolate => Glycolate. 2-Phosphoglycolate + H2O <=> Glycolate + Orthophosphate (R01334, EC 3.1.3.18). Catalysed by phosphoglycolate phosphatase: gph_1 (Mame_00102), gph_2 (Mame_02401), ppaX (Mame_02768).
  Glycolate + Oxygen <=> Glyoxylate + Hydrogen peroxide (R00475, EC 1.1.3.15). Catalysed by glycolate dehydrogenase FAD-linked subunit: Mame_03891; glycolate dehydrogenase FAD-binding subunit: Mame_03892; glycolate dehydrogenase iron-sulfur subunit: lutA (Mame_03894).
  Hydrogen peroxide => Oxygen. 2 Hydrogen peroxide <=> Oxygen + 2 H2O (R00009, EC 1.11.1.6). Catalysed by catalase: katA (Mame_01191).
  Glycine => L-Serine. 5,10-Methylenetetrahydrofolate + Glycine + H2O <=> Tetrahydrofolate + L-Serine (R00945, EC 2.1.2.1). Catalysed by glycine hydroxymethyltransferase: glyA1 (Mame_03609).
  Hydroxypyruvate => D-Glycerate. D-Glycerate + NAD+ <=> Hydroxypyruvate + NADH + H+ (R01388, EC 1.1.1.26, 1.1.1.29, 1.1.1.81). Catalysed by glyoxylate reductase: Mame_00868; glycerate dehydrogenase: Mame_00574; glyoxylate/hydroxypyruvate reductase: ghrA_1 (Mame_01302), ghrA_2 (Mame_04620).
  Hydroxypyruvate => D-Glycerate. D-Glycerate + NADP+ <=> Hydroxypyruvate + NADPH + H+ (R01392, EC 1.1.1.79, 1.1.1.81). Catalysed by glyoxylate/hydroxypyruvate reductase: ghrA_1, ghrA_2.
  Glycine => Ammonia. Glycine + Tetrahydrofolate + NAD+ <=> 5,10-Methylenetetrahydrofolate + Ammonia + CO2 + NADH + H+ (R01221, EC 1.4.1.27). Catalysed by glycine cleavage system P protein (glycine dehydrogenase): gcvP (Mame_02945); dihydrolipoyl dehydrogenase: lpd3 (Mame_02098), lpd_1 (Mame_02763), lpdA (Mame_04651); glycine cleavage system T protein (aminomethyltransferase): gcvT_1 (Mame_02947); glycine cleavage system H protein: gcvH (Mame_02946).
  Formate <=> CO2. Formate + NAD+ <=> H+ + CO2 + NADH (R00519, EC 1.17.1.9). Catalysed by formate dehydrogenase major subunit: Mame_01321; formate dehydrogenase iron-sulfur subunit: hndC (Mame_01322); formate dehydrogenase subunit delta: Mame_01320; formate dehydrogenase subunit gamma: hndA (Mame_01323).
  Glycolate <=> Glyoxylate. Glycolate + NADP+ <=> Glyoxylate + NADPH + H+ (R00465, EC 1.1.1.79). Catalysed by glyoxylate/hydroxypyruvate reductase: ghrA_1, ghrA_2.
  Glycolate => Glyoxylate. Glycolate + Acceptor <=> Glyoxylate + Reduced acceptor (R00476, EC 1.1.99.14). Catalysed by glycolate dehydrogenase FAD-linked subunit: Mame_03891; glycolate dehydrogenase FAD-binding subunit: Mame_03892; glycolate dehydrogenase iron-sulfur subunit: lutA.
  Glycolate <=> Glyoxylate. Glycolate + NAD+ <=> Glyoxylate + NADH + H+ (R00717, EC 1.1.1.26, 1.1.1.29). Catalysed by glyoxylate reductase: Mame_00868; glycerate dehydrogenase: Mame_00574.
  L-Glutamate => L-Glutamine. ATP + L-Glutamate + Ammonia <=> ADP + Orthophosphate + L-Glutamine (R00253, EC 6.3.1.2). Catalysed by glutamine synthetase: puuA (Mame_01242), glnA_1 (Mame_02553), glnA_2 (Mame_02986).
  Hydroxypyruvate <=> 2-Hydroxy-3-oxopropanoate (R01394, EC 5.3.1.22). Catalysed by hydroxypyruvate isomerase: hyi_1 (Mame_04870), hyi_2 (Mame_05140).
  D-Glycerate <=> 2-Hydroxy-3-oxopropanoate. D-Glycerate + NAD+ <=> 2-Hydroxy-3-oxopropanoate + NADH + H+ (R01745, EC 1.1.1.60). Catalysed by 2-hydroxy-3-oxopropionate reductase: glxR_1 (Mame_00559), glxR_2 (Mame_01394), glxR_3 (Mame_04871).
  D-Glycerate <=> 2-Hydroxy-3-oxopropanoate. D-Glycerate + NADP+ <=> 2-Hydroxy-3-oxopropanoate + NADPH + H+ (R01747, EC 1.1.1.60). Catalysed by 2-hydroxy-3-oxopropionate reductase: glxR_1, glxR_2, glxR_3.
  D-Glycerate => 2-Phospho-D-glycerate. D-Glycerate + ATP <=> 2-Phospho-D-glycerate + ADP (R08572, EC 2.7.1.165). Catalysed by glycerate 2-kinase: ttuD (Mame_02237).
  Acetate => Acetyl-CoA. ATP + Acetate + CoA <=> AMP + Diphosphate + Acetyl-CoA (R00235, EC 6.2.1.1). Catalysed by acetyl-CoA synthetase: acsA_1 (Mame_00502), acsA_2 (Mame_00734).
  4-Hydroxy-2-oxoglutarate <=> Pyruvate + Glyoxylate (R00470, EC 4.1.3.42). Catalysed by 2-dehydro-3-deoxyphosphogluconate aldolase / (4S)-4-hydroxy-2-oxoglutarate aldolase: eda (Mame_01743).
  N-Formylderivatives => Formate. Formamide + H2O <=> Formate + Ammonia (R00524, EC 3.5.1.49). Catalysed by formamidase: fmdA_2 (Mame_00490).
  N-Formylderivatives => Formate. N-Formyl-L-glutamate + H2O <=> Formate + L-Glutamate (R00525, EC 3.5.1.68). Catalysed by N-formylglutamate deformylase: Mame_01254.
  N-Formylderivatives => Formate. 10-Formyltetrahydrofolate + H2O <=> Formate + Tetrahydrofolate (R00944, EC 3.5.1.10). Catalysed by formyltetrahydrofolate deformylase: purU (Mame_00069).

Compounds on the reference map, across all species:
Oxygen; CO2; Ammonia; Pyruvate; Acetyl-CoA; L-Glutamate; 2-Oxoglutarate; Hydrogen peroxide; Acetate; Oxaloacetate; Glycine; Succinate; Glyoxylate; Formate; L-Glutamine; L-Serine; Succinyl-CoA; Propanoyl-CoA; Glycerone phosphate; Butanoyl-CoA; (S)-Malate; Citrate; Glycolate; Hydroxypyruvate; 3-Phospho-D-glycerate; Oxalate; D-Glycerate; Glycolaldehyde; Isocitrate; Oxalyl-CoA; Acetoacetyl-CoA; cis-Aconitate; meso-Tartaric acid; 2-Phospho-D-glycerate; (S)-Methylmalonyl-CoA; Formyl-CoA; Crotonoyl-CoA; Pentanoyl-CoA; (R,R)-Tartaric acid; Dihydroxyfumarate; 2-Phosphoglycolate; 4-Hydroxy-2-oxoglutarate; 2-Hydroxy-3-oxopropanoate; D-Ribulose 1,5-bisphosphate; (R)-Methylmalonyl-CoA; Ethylene glycol; Mesaconate; 3-Ethylmalate; 3-Oxalomalate; 3-Propylmalate; Formyl phosphate; 2-Hydroxy-3-oxoadipate; 2-Hydroxy-3-oxosuccinate; trans-2,3-Epoxysuccinate; (R)-3-Hydroxybutanoyl-CoA; L-threo-3-Methylaspartate; L-Malyl-CoA; L-erythro-3-Methylmalyl-CoA; 2-Methylfumaryl-CoA; N-Formylderivatives; (2S)-Ethylmalonyl-CoA; (2S)-Methylsuccinyl-CoA; (2R)-Ethylmalonyl-CoA; D-Ribulose 1-phosphate

Modules complete in this genome:
  Glyoxylate cycle (M00012)
  Propanoyl-CoA metabolism, propanoyl-CoA => succinyl-CoA (M00741)
  Glycine cleavage system (M00621)

Related pathways:
  Glycolysis / Gluconeogenesis; Citrate cycle (TCA cycle); Pentose phosphate pathway; Ascorbate and aldarate metabolism; Fatty acid degradation; Purine metabolism; Alanine, aspartate and glutamate metabolism; Glycine, serine and threonine metabolism; Pyruvate metabolism; Vitamin B6 metabolism; Nitrogen metabolism
